One subsystem of AGORA2 Bacteroides fragilis str 3397 T10, a genome-scale metabolic model of Bacteroides fragilis str 3397 T10, version 2.01: 12 reactions and 21 genes.

reaction | equation | compartment | EC | gene rule | PMID
arabinose-5-phosphate isomerase | D-ribulose 5-phosphate(2-) ⇌ D-Arabinose 5-phosphate | cytosol | 5.3.1.13 | Bacteroides_fragilis_str_3397_T10.RAST.CDS.3973 or Bacteroides_fragilis_str_3397_T10.RAST.CDS.1471 | -
L-arabinitol:NADP oxidoreductase | L-arabinitol + NADP+ ⇌ L-arabinose + H+ + NADPH | cytosol | 1.1.1.21 | Bacteroides_fragilis_str_3397_T10.RAST.CDS.1692 or Bacteroides_fragilis_str_3397_T10.RAST.CDS.5759 or Bacteroides_fragilis_str_3397_T10.RAST.CDS.7196 or Bacteroides_fragilis_str_3397_T10.RAST.CDS.5740 | -
L-arabinose isomerase | L-arabinose ⇌ L-Ribulose | cytosol | 5.3.1.4 | Bacteroides_fragilis_str_3397_T10.RAST.CDS.2339 | -
altronate hydrolase | D-Altronate → 2-Dehydro-3-deoxy-D-gluconate + H2O | cytosol | 4.2.1.7 | Bacteroides_fragilis_str_3397_T10.RAST.CDS.3515 | -
2-dehydro-3-deoxygluconokinase | 2-Dehydro-3-deoxy-D-gluconate + ATP → 2-Dehydro-3-deoxy-D-gluconate 6-phosphate + ADP + H+ | cytosol | 2.7.1.178, 2.7.1.45 | Bacteroides_fragilis_str_3397_T10.RAST.CDS.1633 or Bacteroides_fragilis_str_3397_T10.RAST.CDS.6325 | -
glucuronate isomerase (D-glucuronate) | D-glucuronate ⇌ D-Fructuronate | cytosol | 5.3.1.12 | Bacteroides_fragilis_str_3397_T10.RAST.CDS.2948 or Bacteroides_fragilis_str_3397_T10.RAST.CDS.5990 | -
Mannonate oxidoreductase | D-Mannonate + NAD+ ⇌ D-Fructuronate + H+ + NADH | cytosol | 1.1.1.57 | Bacteroides_fragilis_str_3397_T10.RAST.CDS.448 or Bacteroides_fragilis_str_3397_T10.RAST.CDS.3980 | -
glucuronate isomerase (D-galacturonate) | D-Galacturonate ⇌ D-Tagaturonate | cytosol | 5.3.1.12 | Bacteroides_fragilis_str_3397_T10.RAST.CDS.5990 or Bacteroides_fragilis_str_3397_T10.RAST.CDS.2948 | -
D-mannonate hydrolyase | D-Mannonate → 2-Dehydro-3-deoxy-D-gluconate + H2O | cytosol | 4.2.1.8 | Bacteroides_fragilis_str_3397_T10.RAST.CDS.447 or Bacteroides_fragilis_str_3397_T10.RAST.CDS.3979 | -
Rhamnulokinase | ATP + L-xylulose ⇌ ADP + H+ + L-Xylulose 1-phosphate | cytosol | 2.7.1.5 | Bacteroides_fragilis_str_3397_T10.RAST.CDS.155 | -
UDPglucoseNAD+ oxidoreductase | H2O + 2 NAD+ + UDPglucose ⇌ 3 H+ + 2 NADH + UDP-D-glucuronate | cytosol | 1.1.1.22 | Bacteroides_fragilis_str_3397_T10.RAST.CDS.2170 or Bacteroides_fragilis_str_3397_T10.RAST.CDS.1223 | -
xylose isomerase | aldehydo-D-xylose ⇌ D-xylulose | cytosol | 5.3.1.5 | Bacteroides_fragilis_str_3397_T10.RAST.CDS.3591 or Bacteroides_fragilis_str_3397_T10.RAST.CDS.5943 | -

Genes: Bacteroides_fragilis_str_3397_T10.RAST.CDS.3973, Bacteroides_fragilis_str_3397_T10.RAST.CDS.1471, Bacteroides_fragilis_str_3397_T10.RAST.CDS.1692, Bacteroides_fragilis_str_3397_T10.RAST.CDS.5759, Bacteroides_fragilis_str_3397_T10.RAST.CDS.7196, Bacteroides_fragilis_str_3397_T10.RAST.CDS.5740, Bacteroides_fragilis_str_3397_T10.RAST.CDS.3515, Bacteroides_fragilis_str_3397_T10.RAST.CDS.2339, Bacteroides_fragilis_str_3397_T10.RAST.CDS.1633, Bacteroides_fragilis_str_3397_T10.RAST.CDS.6325, Bacteroides_fragilis_str_3397_T10.RAST.CDS.2948, Bacteroides_fragilis_str_3397_T10.RAST.CDS.5990, Bacteroides_fragilis_str_3397_T10.RAST.CDS.448, Bacteroides_fragilis_str_3397_T10.RAST.CDS.3980, Bacteroides_fragilis_str_3397_T10.RAST.CDS.447, Bacteroides_fragilis_str_3397_T10.RAST.CDS.3979, Bacteroides_fragilis_str_3397_T10.RAST.CDS.155, Bacteroides_fragilis_str_3397_T10.RAST.CDS.2170, Bacteroides_fragilis_str_3397_T10.RAST.CDS.1223, Bacteroides_fragilis_str_3397_T10.RAST.CDS.3591, Bacteroides_fragilis_str_3397_T10.RAST.CDS.5943

Subsystem: Pentose and glucuronate interconversions